hydroxylated fatty acid biosynthesis (plants) in Scytosiphon promiscuus
Subsystem of 16bestgem Scytosiphon promiscuus MALE, a genome-scale metabolic model of Scytosiphon promiscuus. It holds 22 reactions and 27 genes.

reaction | equation | compartment | EC | gene rule | PMID
3-oxo-(11Z)-icos-11-enoyl-CoA synthase | malonyl-CoA + oleoyl-CoA + H+ => (11Z)-3-oxoicosa-11-enoyl-CoA + CO2 + CoA | cytosol | - | (S_promiscuus_M_contig18_4300_1) or (S_promiscuus_M_contig7_17073_1) or (S_promiscuus_M_contig19_4657_1) or (S_promiscuus_M_contig36_11286_1) or (S_promiscuus_M_contig19_4609_1) or (S_promiscuus_M_contig51_15171_1) or (S_promiscuus_M_contig39_11841_1) or (S_promiscuus_M_contig36_11288_1) | -
RXN-14484 | (11Z)-3-oxoicosa-11-enoyl-CoA + NADPH + H+ => 3R-hydroxy-(11Z)-eicos-11-enoyl-CoA + NADP+ | cytosol | - | (S_promiscuus_M_contig5_14666_1) or (S_promiscuus_M_contig33_10379_1) | -
RXN-14485 | 3R-hydroxy-(11Z)-eicos-11-enoyl-CoA => (2E,11Z)-icosa-2,11-dienoyl-CoA + H2O | cytosol | - | (S_promiscuus_M_contig9_18890_1) or (S_promiscuus_M_contig38_11619_1) | -
RXN-14486 | (2E,11Z)-icosa-2,11-dienoyl-CoA + NADPH + H+ => (11Z)-icosenoyl-CoA + NADP+ | cytosol | - | S_promiscuus_M_contig3_9347_1 | -
RXN-16158 | (11Z)-icosenoyl-CoA + a glycerolipid <=> a [glycerolipid]-(11Z)-eicosenoate + CoA | cytosol | - | (S_promiscuus_M_contig6_16383_1) or (S_promiscuus_M_contig21_6018_1) or (S_promiscuus_M_contig3_9217_1) or (S_promiscuus_M_contig7_17428_1) or (S_promiscuus_M_contig34_10644_1) or (S_promiscuus_M_contig35_11016_1 and S_promiscuus_M_contig35_11015_1 and S_promiscuus_M_contig13_2358_1) or (S_promiscuus_M_contig34_10643_1) or (S_promiscuus_M_contig3_9509_1) | -
oleoyl-CoA 12-hydroxylase | a [glycerolipid]-(11Z)-eicosenoate + 2 a ferrocytochrome b5 + dioxygen + 2 H+ => a [glycerolipid]-lesquerolate + 2 a ferricytochrome b5 + H2O | cytosol | - | (S_promiscuus_M_contig36_11038_1) or (S_promiscuus_M_contig45_13633_1) or (S_promiscuus_M_contig5_14275_1) | -
RXN-14491 | a [glycerolipid]-lesquerolate + dioxygen + 2 a ferrocytochrome b5 + 2 H+ => a [glycerolipid]-auricolate + 2 H2O + 2 a ferricytochrome b5 | cytosol | - | (S_promiscuus_M_contig45_13633_1) or (S_promiscuus_M_contig48_13997_1) | -
RXN-16157 | auricoloyl-CoA + a glycerolipid <=> a [glycerolipid]-auricolate + CoA | cytosol | - | (S_promiscuus_M_contig6_16383_1) or (S_promiscuus_M_contig21_6018_1) or (S_promiscuus_M_contig3_9217_1) or (S_promiscuus_M_contig7_17428_1) or (S_promiscuus_M_contig34_10644_1) or (S_promiscuus_M_contig35_11016_1 and S_promiscuus_M_contig35_11015_1 and S_promiscuus_M_contig13_2358_1) or (S_promiscuus_M_contig34_10643_1) or (S_promiscuus_M_contig3_9509_1) | -
3-oxo-lesqueroloyl-CoA synthase | malonyl-CoA + ricinoleoyl-CoA + H+ => 3-oxo-lesqueroloyl-CoA + CoA + CO2 | cytosol | - | (S_promiscuus_M_contig18_4300_1) or (S_promiscuus_M_contig7_17073_1) or (S_promiscuus_M_contig36_11286_1) or (S_promiscuus_M_contig19_4609_1) or (S_promiscuus_M_contig19_4657_1) or (S_promiscuus_M_contig36_11288_1) or (S_promiscuus_M_contig39_11841_1) or (S_promiscuus_M_contig51_15171_1) | -
3-oxo-lesqueroloyl-CoA reductase | 3-oxo-lesqueroloyl-CoA + NADPH + H+ => 3R-hydroxy-lesqueroloyl-CoA + NADP+ | cytosol | - | (S_promiscuus_M_contig5_14666_1) or (S_promiscuus_M_contig33_10379_1) | -
3-hydroxy-lesqueroloyl-CoA dehydratase | 3R-hydroxy-lesqueroloyl-CoA => trans-lesqueroloyl-CoA + H2O | cytosol | - | (S_promiscuus_M_contig9_18890_1) or (S_promiscuus_M_contig38_11619_1) | -
trans-lesqueroloyl-CoA reductase | trans-lesqueroloyl-CoA + NADPH + H+ => lesqueroloyl-CoA + NADP+ | cytosol | - | S_promiscuus_M_contig3_9347_1 | -
RXN-16152 | lesqueroloyl-CoA + a glycerolipid => a [glycerolipid]-lesquerolate + CoA | cytosol | - | (S_promiscuus_M_contig6_16383_1) or (S_promiscuus_M_contig21_6018_1) or (S_promiscuus_M_contig3_9217_1) or (S_promiscuus_M_contig7_17428_1) or (S_promiscuus_M_contig34_10644_1) or (S_promiscuus_M_contig35_11016_1 and S_promiscuus_M_contig35_11015_1 and S_promiscuus_M_contig13_2358_1) or (S_promiscuus_M_contig34_10643_1) or (S_promiscuus_M_contig3_9509_1) | -
RXN-16150 | densipoloyl-CoA + a glycerolipid <=> a [glycerolipid]-densipolate + CoA | cytosol | - | (S_promiscuus_M_contig6_16383_1) or (S_promiscuus_M_contig3_9217_1) or (S_promiscuus_M_contig21_6018_1) or (S_promiscuus_M_contig7_17428_1) or (S_promiscuus_M_contig34_10644_1) or (S_promiscuus_M_contig35_11016_1 and S_promiscuus_M_contig35_11015_1 and S_promiscuus_M_contig13_2358_1) or (S_promiscuus_M_contig34_10643_1) or (S_promiscuus_M_contig3_9509_1) | -
RXN-16151 | ricinoleoyl-CoA + a glycerolipid <=> a [glycerolipid]-ricinoleate + CoA | cytosol | - | (S_promiscuus_M_contig6_16383_1) or (S_promiscuus_M_contig21_6018_1) or (S_promiscuus_M_contig3_9217_1) or (S_promiscuus_M_contig7_17428_1) or (S_promiscuus_M_contig34_10644_1) or (S_promiscuus_M_contig35_11016_1 and S_promiscuus_M_contig35_11015_1 and S_promiscuus_M_contig13_2358_1) or (S_promiscuus_M_contig34_10643_1) or (S_promiscuus_M_contig3_9509_1) | -
RXN-16149 | a [glycerolipid]-ricinoleate + dioxygen + 2 a ferrocytochrome b5 + 2 H+ => a [glycerolipid]-densipolate + 2 H2O + 2 a ferricytochrome b5 | cytosol | - | (S_promiscuus_M_contig48_13997_1) or (S_promiscuus_M_contig45_13633_1) | -
RXN-16153 | malonyl-CoA + densipoloyl-CoA + H+ => 3-oxoauricoloyl-CoA + CoA + CO2 | cytosol | - | (S_promiscuus_M_contig18_4300_1) or (S_promiscuus_M_contig7_17073_1) or (S_promiscuus_M_contig19_4609_1) or (S_promiscuus_M_contig36_11286_1) or (S_promiscuus_M_contig19_4657_1) or (S_promiscuus_M_contig36_11288_1) or (S_promiscuus_M_contig39_11841_1) or (S_promiscuus_M_contig51_15171_1) | -
RXN-16154 | 3-oxoauricoloyl-CoA + NADPH + H+ => (3R)-hydroxy-auricoloyl-CoA + NADP+ | cytosol | - | (S_promiscuus_M_contig5_14666_1) or (S_promiscuus_M_contig33_10379_1) | -
RXN-16155 | (3R)-hydroxy-auricoloyl-CoA => (2E,11Z,17Z)-14R-hydroxy-icosa-11,17-trienoyl-CoA + H2O | cytosol | - | (S_promiscuus_M_contig9_18890_1) or (S_promiscuus_M_contig38_11619_1) | -
RXN-16156 | (2E,11Z,17Z)-14R-hydroxy-icosa-11,17-trienoyl-CoA + NADPH + H+ => auricoloyl-CoA + NADP+ | cytosol | - | S_promiscuus_M_contig3_9347_1 | -
RXN-9670 | oleoyl-CoA + a glycerolipid <=> a [glycerolipid]-oleate + CoA | cytosol | - | (S_promiscuus_M_contig3_9217_1) or (S_promiscuus_M_contig34_10644_1) or (S_promiscuus_M_contig6_16383_1) or (S_promiscuus_M_contig21_6018_1) or (S_promiscuus_M_contig7_17428_1) or (S_promiscuus_M_contig35_11016_1 and S_promiscuus_M_contig35_11015_1 and S_promiscuus_M_contig13_2358_1) or (S_promiscuus_M_contig34_10643_1) or (S_promiscuus_M_contig3_9509_1) | -
RXN-16148 | a [glycerolipid]-oleate + dioxygen + 2 a ferrocytochrome b5 + 2 H+ => a [glycerolipid]-ricinoleate + H2O + 2 a ferricytochrome b5 | cytosol | - | (S_promiscuus_M_contig36_11038_1) or (S_promiscuus_M_contig5_14275_1) or (S_promiscuus_M_contig45_13633_1) | -